Organism: Aureobasidium melanogenum CBS 110374. Proteins placed by automatic annotation (unreviewed entries).

Sub-pathway: phosphatidylethanolamine from CDP-diacylglycerol
Step 1 of 2: CDP-diacylglycerol--serine O-phosphatidyltransferase (EC 2.7.8.8). Genes: M437DRAFT_49458 (A0A074WJQ7)
  a CDP-1,2-diacyl-sn-glycerol + L-serine = a 1,2-diacyl-sn-glycero-3-phospho-L-serine + CMP + H(+) [RHEA:16913]
Step 2 of 2: phosphatidylserine decarboxylase (EC 4.1.1.65). Genes: PSD1 (M437DRAFT_70362, A0A074VK02), PSD2 (M437DRAFT_58662, A0A074W843)
  a 1,2-diacyl-sn-glycero-3-phospho-L-serine + H(+) = a 1,2-diacyl-sn-glycero-3-phosphoethanolamine + CO2 [RHEA:20828]

Not placed at a step:
Other members. Genes: M437DRAFT_75557 (A0A074VNU4), M437DRAFT_82080 (A0A074VWG1)

Pathway: phosphatidylethanolamine biosynthesis (phospholipid metabolism) in Aureobasidium melanogenum CBS 110374.
